A KEGG organism pathway
Organism: Micromonospora halotolerans (Prokaryotes > Bacteria > Actinomycetota > Micromonospora)
Genes are placed on KEGG's reference pathway by orthology. The organism may not use every step.

Reactions:
- OPC8-CoA => trans-2-Enoyl-OPC8-CoA. OPC8-CoA + FAD <=> trans-2-Enoyl-OPC8-CoA + FADH2 (R07888, EC 1.3.3.6). Catalysed by acyl-CoA oxidase: RMN56_30295.
- 3-Oxo-OPC8-CoA => OPC6-CoA. OPC6-CoA + Acetyl-CoA <=> CoA + 3-Oxo-OPC8-CoA (R07891, EC 2.3.1.16). Catalysed by acetyl-CoA acyltransferase: RMN56_30760, RMN56_03245, RMN56_12385.
- OPC6-CoA => trans-2-Enoyl-OPC6-CoA. OPC6-CoA + FAD <=> trans-2-Enoyl-OPC6-CoA + FADH2 (R07892, EC 1.3.3.6). Catalysed by acyl-CoA oxidase: RMN56_30295.
- 3-Oxo-OPC6-CoA => OPC4-CoA. OPC4-CoA + Acetyl-CoA <=> CoA + 3-Oxo-OPC6-CoA (R07895, EC 2.3.1.16). Catalysed by acetyl-CoA acyltransferase: RMN56_30760, RMN56_03245, RMN56_12385.
- OPC4-CoA => trans-2-Enoyl-OPC4-CoA. OPC4-CoA + FAD <=> trans-2-Enoyl-OPC4-CoA + FADH2 (R07896, EC 1.3.3.6). Catalysed by acyl-CoA oxidase: RMN56_30295.
- 3-Oxo-OPC4-CoA => (+)-7-Isojasmonic acid CoA. (+)-7-Isojasmonic acid CoA + Acetyl-CoA <=> CoA + 3-Oxo-OPC4-CoA (R07899, EC 2.3.1.16). Catalysed by acetyl-CoA acyltransferase: RMN56_30760, RMN56_03245, RMN56_12385.

Name of this pathway: alpha-Linolenic acid metabolism - Micromonospora halotolerans
KEGG pathway mhaw00592
Class: Metabolism > Lipid metabolism
